EMBL GEMs Erythrobacter citreus LAMA 915: Cysteine Metabolism
Organism: Erythrobacter citreus LAMA 915
14 reactions and 23 genes.
The model file names no subsystems; reactions are grouped by the subsystem or pathway that their identifiers have in BiGG, VMH, KEGG or MetaCyc, so a group may be only a fragment of its pathway.

reaction | equation | compartment | EC | gene rule | PMID
AMPTASECG: Alanyl aminopeptidase (cys-gly) | Cys-Gly + H2O -> L-Cysteine + Glycine | cytosol | 3.4.13.18 | WP_050599835.1 or WP_050600251.1 or WP_050600757.1 or WP_050601406.1 or WP_083437386.1 | -
AHSERL4: Cysteine synthase  Thiosulfate | O-Acetyl-L-serine + Reduced thioredoxin + Thiosulfate <-> Acetate + L-Cysteine + H+ + Sulfite + Oxidized thioredoxin | cytosol | 2.5.1.47, 2.5.1.49, 4.2.99.8 | WP_050600560.1 | -
CYSDS: Cysteine Desulfhydrase | L-Cysteine + H2O -> Hydrogen sulfide + Ammonium + Pyruvate | cytosol | 4.4.1.8 | WP_050600198.1 or WP_050600988.1 | -
CYSS: Cysteine synthase | O-Acetyl-L-serine + Hydrogen sulfide -> Acetate + L-Cysteine + H+ | cytosol | 2.5.1.65 | WP_050600560.1 or WP_050600748.1 or WP_050600930.1 | -
CYSDSF: Cysteine desulfurase | L-Cysteine -> L-Alanine + Sulfur | cytosol | - | WP_050599835.1 | -
CYSS_2: Cysteine synthase | O-Acetyl-L-serine + Hydrogen sulfide -> Acetate + L-Cysteine | cytosol | 2.5.1.47, 2.5.1.65 | WP_050600560.1 | -
SULR: Sulfite reductase  NADPH2 | 5 H+ + 3 NADPH + Sulfite -> 3 H2O + Hydrogen sulfide + 3 NADP+ | cytosol | 1.8.1.2 | - | -
SADT2: Sulfate adenyltransferase | ATP + GTP + H2O + Sulfate -> Adenosine 5'-phosphosulfate + GDP + Phosphate + Diphosphate | cytosol | 2.7.7.4 | WP_050599058.1 or (WP_050599677.1 and WP_050601375.1) | -
ADSK: Adenylyl-sulfate kinase | Adenosine 5'-phosphosulfate + ATP -> ADP + H+ + 3'-Phosphoadenylyl sulfate | cytosol | 2.7.1.25 | WP_050599879.1 | -
PAPSR: Phosphoadenylyl-sulfate reductase (thioredoxin) | 3'-Phosphoadenylyl sulfate + Reduced thioredoxin -> 2 H+ + Adenosine 3',5'-bisphosphate + Sulfite + Oxidized thioredoxin | cytosol | 1.8.4.8 | QOZ97_RS06475 [WP_050600204_1] or WP_050601700.1 | -
BPNT: 3',5'-bisphosphate nucleotidase | H2O + Adenosine 3',5'-bisphosphate -> AMP + Phosphate | cytosol | 3.1.3.7 | WP_050600114.1 or WP_050600862.1 or WP_050601423.1 | -
PAPSR2: Phosphoadenylyl-sulfate reductase (glutaredoxin) | Glutaredoxin (reduced) + 3'-Phosphoadenylyl sulfate -> Glutaredoxin (oxidized) + 2 H+ + Adenosine 3',5'-bisphosphate + Sulfite | cytosol | 1.8.4.8 | grxD [WP_050600158_1] or WP_050601257.1 | -
SERAT: Serine O-acetyltransferase | Acetyl-CoA + L-Serine <-> O-Acetyl-L-serine + CoA | cytosol | 2.3.1.30 | WP_050600261.1 | -
SLCYSS: O-acetyl-L-serine sulfhydrylase | O-Acetyl-L-serine + Thiosulfate -> Acetate + S-Sulfo-L-cysteine | cytosol | 2.5.1.47 | WP_050599093.1 or WP_050600560.1 | -